A KEGG organism pathway
Organism: Ignicoccus hospitalis (Prokaryotes > Archaea > Thermoproteota > Ignicoccus)
Derived from the reference map by orthology, which does not show that the pathway is active here.

Genes:
- Igni_0854: proliferating cell nuclear antigen PcnA [K04802]
- Igni_0610: DNA polymerase sliding clamp subunit A [K04802]
- Igni_0713: DNA polymerase sliding clamp subunit B [K04802]
- Igni_0942: DNA ligase I, ATP-dependent Dnl1 [K10747; EC 6.5.1.1, 6.5.1.6, 6.5.1.7]

The pathway described above: Mismatch repair - Ignicoccus hospitalis
KEGG pathway iho03430
Class: Genetic Information Processing > Replication and repair

DNA mismatch repair (MMR) is a highly conserved biological pathway that plays a key role in maintaining genomic stability. MMR corrects DNA mismatches generated during DNA replication, thereby preventing mutations from becoming permanent in dividing cells. MMR also suppresses homologous recombination and was recently shown to play a role in DNA damage signaling. Defects in MMR are associated with genome-wide instability, predisposition to certain types of cancer including HNPCC, resistance to certain chemotherapeutic agents, and abnormalities in meiosis and sterility in mammalian systems. The Escherichia coli MMR pathway has been extensively studied and is well characterized. In E. coli, the mismatch-activated MutS-MutL-ATP complex licenses MutH to incise the nearest unmethylated GATC sequence. UvrD and an exonuclease generate a gap. This gap is filled by pol III and DNA ligase. The GATC sites are then methylated by Dam. Several human MMR proteins have been identified based on their homology to E. coli MMR proteins. These include human homologs of MutS and MutL. Although E. coli MutS and MutL proteins are homodimers, human MutS and MutL homologs are heterodimers. The role of hemimethylated dGATC sites as a signal for strand discrimination is not conserved from E. coli to human. Human MMR is presumed to be nick-directed in vivo, and is thought to discriminate daughter and template strands using a strand-specific nick.
